EMBL GEMs Piscibacillus halophilus DSM 21633: Histidine metabolism
Organism: Piscibacillus halophilus DSM 21633
13 reactions and 14 genes.
The model file names no subsystems; reactions are grouped by the subsystem or pathway that their identifiers have in BiGG, VMH, KEGG or MetaCyc, so a group may be only a fragment of its pathway.

reaction | equation | compartment | EC | gene rule | PMID
Allantoate amidinohydrolase  reversible | Allantoate + H2O <-> (-)-Ureidoglycolate + Urea | cytosol | 3.5.3.4 | WP_091773831.1 | -
1-(5-phosphoribosyl)-5-[(5-phosphoribosylamino)methylideneamino)imidazole-4-carboxamide isomerase | 1-(5-Phosphoribosyl)-5-[(5-phosphoribosylamino)methylideneamino]imidazole-4-carboxamide <-> 5-[(5-phospho-1-deoxyribulos-1-ylamino)methylideneamino]-1-(5-phosphoribosyl)imidazole-4-carboxamide | cytosol | 5.3.1.16 | WP_091774980.1 | -
Imidazole-glycerol-3-phosphate synthase | L-Glutamine + 5-[(5-phospho-1-deoxyribulos-1-ylamino)methylideneamino]-1-(5-phosphoribosyl)imidazole-4-carboxamide -> 5-Amino-1-(5-Phospho-D-ribosyl)imidazole-4-carboxamide + D-erythro-1-(Imidazol-4-yl)glycerol 3-phosphate + L-Glutamate + H+ | cytosol | 4.1.3.- | WP_091774982.1 or (WP_091774977.1 and WP_091774982.1) | -
Imidazoleglycerol-phosphate dehydratase | D-erythro-1-(Imidazol-4-yl)glycerol 3-phosphate -> H2O + 3-(Imidazol-4-yl)-2-oxopropyl phosphate | cytosol | 4.2.1.19 | WP_091774974.1 | -
Histidinol-phosphate transaminase | L-Glutamate + 3-(Imidazol-4-yl)-2-oxopropyl phosphate -> 2-Oxoglutarate + L-Histidinol phosphate | cytosol | 2.6.1.9 | WP_091774988.1 | -
Histidinol-phosphatase | H2O + L-Histidinol phosphate -> L-Histidinol + Phosphate | cytosol | 3.1.3.15 | WP_091774964.1 | -
Histidinol dehydrogenase | H2O + L-Histidinol + 2 Nicotinamide adenine dinucleotide -> 3 H+ + L-Histidine + 2 Nicotinamide adenine dinucleotide - reduced | cytosol | 1.1.1.23 | WP_091774971.1 | -
Histidase r | L-Histidine -> Ammonium + Urocanate | cytosol | 4.3.1.3 | WP_091773089.1 | -
Urocanase | H2O + Urocanate -> 4-Imidazolone-5-propanoate | cytosol | 4.2.1.49 | WP_091773091.1 | -
Imidazolonepropionase | H2O + 4-Imidazolone-5-propanoate -> H+ + N-Formimidoyl-L-glutamate | cytosol | 3.5.2.7 | WP_091773784.1 | -
Phosphoribosylpyrophosphate synthetase | ATP + Alpha-D-Ribose 5-phosphate <-> AMP + H+ + 5-Phospho-alpha-D-ribose 1-diphosphate | cytosol | 2.7.6.1 | WP_091775907.1 | -
ATP phosphoribosyltransferase | ATP + 5-Phospho-alpha-D-ribose 1-diphosphate -> Diphosphate + 1-(5-Phosphoribosyl)-ATP | cytosol | 2.4.2.17 | WP_091774969.1 | -
Phosphoribosyl-ATP pyrophosphatase | H2O + 1-(5-Phosphoribosyl)-ATP -> H+ + Diphosphate + 1-(5-Phosphoribosyl)-AMP | cytosol | 3.6.1.31 | WP_091774985.1 | -